L-lysine biosynthesis via DAP pathway in Methylobacterium currus

Class: Amino-acid biosynthesis. Proteins placed by automatic annotation (unreviewed entries).

Sub-pathway: (S)-tetrahydrodipicolinate from L-aspartate
Step 1 of 4: aspartate kinase (EC 2.7.2.4). Genes: DA075_19550 (A0A2R4WMQ2)
  L-aspartate + ATP = 4-phospho-L-aspartate + ADP [RHEA:23776]
Step 2 of 4: aspartate-semialdehyde dehydrogenase (EC 1.2.1.11). Genes: asd (DA075_24690, A0A2R4WQ66)
  L-aspartate 4-semialdehyde + phosphate + NADP(+) = 4-phospho-L-aspartate + NADPH + H(+) [RHEA:24284]
Step 3 of 4: 4-hydroxy-tetrahydrodipicolinate synthase (EC 4.3.3.7). Genes: dapA (DA075_05300, A0A2R4WFV8), dapA (DA075_07045, A0A2R4WGP0)
  L-aspartate 4-semialdehyde + pyruvate = (2S,4S)-4-hydroxy-2,3,4,5-tetrahydrodipicolinate + H2O + H(+) [RHEA:34171]
Step 4 of 4: 4-hydroxy-tetrahydrodipicolinate reductase (EC 1.17.1.8). Genes: dapB (DA075_16565, A0A2R4WLF3)
  (S)-2,3,4,5-tetrahydrodipicolinate + NADP(+) + H2O = (2S,4S)-4-hydroxy-2,3,4,5-tetrahydrodipicolinate + NADPH + H(+) [RHEA:35331]
  (S)-2,3,4,5-tetrahydrodipicolinate + NAD(+) + H2O = (2S,4S)-4-hydroxy-2,3,4,5-tetrahydrodipicolinate + NADH + H(+) [RHEA:35323]

Sub-pathway: LL-2,6-diaminopimelate from (S)-tetrahydrodipicolinate (succinylase route)
Step 1 of 3: 2,3,4,5-tetrahydropyridine-2,6-dicarboxylate N-succinyltransferase (EC 2.3.1.117). Genes: dapD (DA075_12645, A0A2R4WTJ8)
  (S)-2,3,4,5-tetrahydrodipicolinate + succinyl-CoA + H2O = (S)-2-succinylamino-6-oxoheptanedioate + CoA [RHEA:17325]
Step 3 of 3: succinyl-diaminopimelate desuccinylase (EC 3.5.1.18). Genes: dapE (DA075_28890, A0A2R4WS98)
  N-succinyl-(2S,6S)-2,6-diaminopimelate + H2O = (2S,6S)-2,6-diaminopimelate + succinate [RHEA:22608]

Sub-pathway: DL-2,6-diaminopimelate from LL-2,6-diaminopimelate
Step 1 of 1: diaminopimelate epimerase (EC 5.1.1.7). Genes: dapF (DA075_10585, A0A2R4WID3)
  (2S,6S)-2,6-diaminopimelate = meso-2,6-diaminopimelate [RHEA:15393]

Sub-pathway: L-lysine from DL-2,6-diaminopimelate
Step 1 of 1: diaminopimelate decarboxylase (EC 4.1.1.20). Genes: lysA (DA075_31435, A0A2R4WV56)
  meso-2,6-diaminopimelate + H(+) = L-lysine + CO2 [RHEA:15101]
